3',5'-cyclic AMP degradation in Dasyornis broadbenti

Class: Purine metabolism. Proteins placed by automatic annotation (unreviewed entries).

Sub-pathway: AMP from 3',5'-cyclic AMP
Step 1 of 1: 3',5'-cyclic-AMP phosphodiesterase (EC 3.1.4.53). Genes: Pde8b (DASBRO_R04121, A0A7K6IA37), Pde4d (DASBRO_R11863, A0A7K6IEJ9)
  3',5'-cyclic AMP + H2O = AMP + H(+) [RHEA:25277]
